ABC transporters - Ignisphaera aggregans
KEGG pathway iag02010
Organism: Ignisphaera aggregans (Prokaryotes > Archaea > Thermoproteota > Ignisphaera)
The steps and any description are KEGG's general ones. This genome's genes are matched to them by orthology.
Class: Environmental Information Processing > Membrane transport

The ATP-binding cassette (ABC) transporters form one of the largest known protein families, and are widespread in bacteria, archaea, and eukaryotes. They couple ATP hydrolysis to active transport of a wide variety of substrates such as ions, sugars, lipids, sterols, peptides, proteins, and drugs. The structure of a prokaryotic ABC transporter usually consists of three components; typically two integral membrane proteins each having six transmembrane segments, two peripheral proteins that bind and hydrolyze ATP, and a periplasmic (or lipoprotein) substrate-binding protein. Many of the genes for the three components form operons as in fact observed in many bacterial and archaeal genomes. On the other hand, in a typical eukaryotic ABC transporter, the membrane spanning protein and the ATP-binding protein are fused, forming a multi-domain protein with the membrane-spanning domain (MSD) and the nucleotide-binding domain (NBD).

Interactions and regulation (reference wiring, genes placed by orthology):
Orthophosphate is linked to the complex of Igag_0357 [pstB] + Igag_0358 [pstA] + Igag_0359 [pstC] + Igag_0360 [pstS]/Igag_0655 [pstS] (relation type not given).
Tungstate is linked to the complex of Igag_0890 [tupC] + Igag_0891 [tupB] + Igag_0892 [tupA] (relation type not given).
Maltose/Maltodextrin is linked to Igag_0692 [msmX] (relation type not given).
Galactose oligosaccharide/Cyclomaltodextrin/Maltodextrin is linked to the complex of Igag_0692 [msmX] + Igag_0689 [ganQ] + Igag_0690 [ganP] + Igag_0691 [cycB] (relation type not given).
L-Valine/L-Leucine/L-Isoleucine is linked to the complex of Igag_1749 [livF] + Igag_1748 [livG] + Igag_1745 [livM] + Igag_1746 [livH] + Igag_1747 [livK] (relation type not given).
Melibiose/Raffinose/Isomaltotriose is linked to Igag_0692 [msmX] (relation type not given).
Mannitol/D-Sorbitol is linked to Igag_0692 [msmX] (relation type not given).
Sucrose/Maltose/alpha,alpha-Trehalose is linked to Igag_0692 [msmX] (relation type not given).
Cellobiose is linked to Igag_0692 [msmX] (relation type not given).
alpha-1,5-L-Arabinobiose/alpha-1,5-L-Arabinotriose/alpha-1,5-L-Arabinotetraose is linked to Igag_0692 [msmX] (relation type not given).
Chitobiose is linked to Igag_0692 [msmX] (relation type not given).
D-Glucose/D-Mannose is linked to Igag_0692 [msmX] (relation type not given).
Adenosine/Inosine/Uridine is linked to the complex of Igag_1613 [bmpA] + Igag_1616 [nupC] + Igag_1614 [nupA] + Igag_1615 [nupB] (relation type not given).
AI-2/D-Ribose/D-Xylose is linked to the complex of Igag_0875 [rbsA] + Igag_0876 [rbsB] (relation type not given).
Cobalt ion is linked to the complex of Igag_1434 [cbiQ] + Igag_1436 [cbiM] + Igag_1433 [cbiO] + Igag_1435 [cbiN] (relation type not given).
Nickel is linked to the complex of Igag_1434 [cbiQ] + Igag_1436 [cbiM] + Igag_1433 [cbiO] (relation type not given).
Biotin is linked to Igag_0964 [bioY] (relation type not given).
Biotin is linked to the complex of Igag_0496 [ecfT] + Igag_0495 [ecfA1] + Igag_0964 [bioY] + Igag_0497 [ecfA2]/Igag_1657 [ecfA2] (relation type not given).

Genes:
Igag_0892: ABC-type tungstate transport system, permease component, TupB [K05772]
Igag_0891: binding-protein-dependent transport systems inner membrane component [K05773]
Igag_0890: ABC transporter related [K06857; EC 7.3.2.6]
Igag_0692: carbohydrate ABC transporter ATP-binding protein, CUT1 family [K10112; EC 7.5.2.-]
Igag_0691: extracellular solute-binding protein family 1 [K15770]
Igag_0690: binding-protein-dependent transport systems inner membrane component [K15771]
Igag_0689: binding-protein-dependent transport systems inner membrane component [K15772]
Igag_1613: basic membrane lipoprotein [K07335]
Igag_1615: inner-membrane translocator [K23535]
Igag_1616: inner-membrane translocator [K23536]
Igag_1614: ABC transporter related [K23537]
Igag_0876: monosaccharide ABC transporter substrate-binding protein, CUT2 family [K10439]
Igag_0875: ABC transporter related [K10441; EC 7.5.2.7]
Igag_0360: phosphate ABC transporter, periplasmic phosphate-binding protein [K02040]
Igag_0655: phosphate ABC transporter, periplasmic phosphate-binding protein [K02040]
Igag_0359: phosphate ABC transporter, inner membrane subunit PstC [K02037]
Igag_0358: binding-protein-dependent transport systems inner membrane component [K02038]
Igag_0357: phosphate ABC transporter ATP-binding protein, PhoT family [K02036; EC 7.3.2.1]
Igag_1747: Extracellular ligand-binding receptor [K01999]
Igag_1746: inner-membrane translocator [K01997]
Igag_1745: inner-membrane translocator [K01998]
Igag_1748: amino acid/amide ABC transporter ATP-binding protein 1, HAAT family [K01995]
Igag_1749: amino acid/amide ABC transporter ATP-binding protein 2, HAAT family [K01996]
Igag_1435: cobalamin biosynthesis protein [K02009]
Igag_1436: cobalamin (vitamin B12) biosynthesis CbiM protein [K02007]
Igag_1434: hypothetical protein [K02008]
Igag_1433: ABC transporter related [K02006]
Igag_0964: BioY protein [K03523]
Igag_0496: cobalt transport protein [K16785]
Igag_0495: ABC transporter related [K16786; EC 7.-.-.-]
Igag_0497: ABC transporter related [K16787; EC 7.-.-.-]
Igag_1657: ABC transporter related [K16787; EC 7.-.-.-]
